Nucleotide excision repair - Corallococcus macrosporus HW-1
KEGG pathway mfu03420
Organism: Corallococcus macrosporus HW-1 (Prokaryotes > Bacteria > Myxococcota > Corallococcus)
Genes are placed on KEGG's reference pathway by orthology. The organism may not use every step.
Class: Genetic Information Processing > Replication and repair

Nucleotide excision repair (NER) is a mechanism to recognize and repair bulky DNA damage caused by compounds, environmental carcinogens, and exposure to UV-light. In humans hereditary defects in the NER pathway are linked to at least three diseases: xeroderma pigmentosum (XP), Cockayne syndrome (CS), and trichothiodystrophy (TTD). The repair of damaged DNA involves at least 30 polypeptides within two different sub-pathways of NER known as transcription-coupled repair (TCR-NER) and global genome repair (GGR-NER). TCR refers to the expedited repair of lesions located in the actively transcribed strand of genes by RNA polymerase II (RNAP II). In GGR-NER the first step of damage recognition involves XPC-hHR23B complex together with XPE complex (in prokaryotes, uvrAB complex). The following steps of GGR-NER and TCR-NER are similar.

## Genes
- LILAB_03615: transcription-repair coupling factor [K03723; EC 5.6.2.4]
- LILAB_19630: UvrABC system protein A [K03701]
- LILAB_20720: excinuclease ABC, A subunit [K03701]
- LILAB_25020: UvrABC system protein A [K03701]
- LILAB_20840: excinuclease ABC subunit B [K03702]
- uvrC (LILAB_20845): excinuclease ABC subunit C [K03703]
- LILAB_15615: GIY-YIG catalytic domain-containing protein [K03703]
- LILAB_01195: ATP-dependent DNA helicase PcrA [K03657; EC 5.6.2.4]
- LILAB_17755: ATP-dependent DNA helicase UvrD [K03657; EC 5.6.2.4]
- LILAB_25115: ATP-dependent DNA helicase UvrD [K03657; EC 5.6.2.4]
- LILAB_34915: putative helicase [K03657; EC 5.6.2.4]
- LILAB_23270: DNA polymerase I [K02335; EC 2.7.7.7]
- LILAB_35665: NAD-dependent DNA ligase [K01972; EC 6.5.1.2]
